Organism: Mangrovimicrobium sediminis. Proteins placed by automatic annotation (unreviewed entries).

Sub-pathway: D-ribose 5-phosphate from D-ribulose 5-phosphate (non-oxidative stage)
Step 1 of 1: ribose-5-phosphate isomerase (EC 5.3.1.6). Genes: rpiA (E4634_12375, A0A4Z0M0K5)
  aldehydo-D-ribose 5-phosphate = D-ribulose 5-phosphate [RHEA:14657]

Sub-pathway: D-glyceraldehyde 3-phosphate and beta-D-fructose 6-phosphate from D-ribose 5-phosphate and D-xylulose 5-phosphate (non-oxidative stage)
Step 2 of 3: transaldolase (EC 2.2.1.2). Genes: tal (E4634_00230, A0A4Z0M9G7)
  D-sedoheptulose 7-phosphate + D-glyceraldehyde 3-phosphate = D-erythrose 4-phosphate + beta-D-fructose 6-phosphate [RHEA:17053]

Sub-pathway: D-ribulose 5-phosphate from D-glucose 6-phosphate (oxidative stage)
Step 1 of 3: glucose-6-phosphate dehydrogenase (NADP(+)) (EC 1.1.1.49); glucose-6-phosphate dehydrogenase [NAD(P)(+)] (EC 1.1.1.363). Genes: zwf (E4634_02780, A0A4Z0M8S8)
  D-glucose 6-phosphate + NADP(+) = 6-phospho-D-glucono-1,5-lactone + NADPH + H(+) [RHEA:15841]
Step 2 of 3: 6-phosphogluconolactonase (EC 3.1.1.31). Genes: pgl (E4634_02775, A0A4Z0M8G5)
  6-phospho-D-glucono-1,5-lactone + H2O = 6-phospho-D-gluconate + H(+) [RHEA:12556]

Pathway: pentose phosphate pathway (carbohydrate degradation) in Mangrovimicrobium sediminis.
